One subsystem of EMBL GEMs Azotobacter vinelandii CA, a genome-scale metabolic model of Azotobacter vinelandii CA: 4 reactions and 1 gene.
The model file names no subsystems; reactions are grouped by the subsystem or pathway that their identifiers have in BiGG, VMH, KEGG or MetaCyc, so a group may be only a fragment of its pathway.

1. Galactose 1 phosphate uridylyltransferase, EC 2.7.7.64
   Alpha-D-Galactose 1-phosphate + H+ + UTP ⇌ Diphosphate + UDPgalactose  (cytosol)

2. Raffinose galactohydrolase, EC 3.2.1.22
   H2O + Raffinose → D-Galactose + Sucrose  (cytosol)
   Genes: ACZ5DL_RS24100

3. Beta-glucuronidase (tryptophanyl)
   H2O + Tryptophanyl-beta-D-glucuronide → D-Glucuronate + H+ + L-Tryptophan  (cytosol)

4. Glucuronosyltransferase (tryptophanyl)
   L-Tryptophan + UDP-D-glucuronate ⇌ UDP + Tryptophanyl-beta-D-glucuronide  (cytosol)

Subsystem: Galactose metabolism